CMP-3-deoxy-D-manno-octulosonate biosynthesis

Organism: Solanum lycopersicum
Source: TomatoCyc table of 20230103 (computationally predicted pathway/genome database)

Reaction steps:
1. D-ribulose 5-phosphate => aldehydo-D-arabinose 5-phosphate (EC 5.3.1.13; DARAB5PISOM-RXN)
   enzyme: D-arabinose 5-phosphate isomerase, encoded by Solyc03g098140.3
2. aldehydo-D-arabinose 5-phosphate <=> D-arabinofuranose 5-phosphate (RXN-16804; spontaneous)
3. D-arabinofuranose 5-phosphate + H2O + phosphoenolpyruvate => 3-deoxy-D-manno-octulosonate 8-phosphate + phosphate (EC 2.5.1.55; KDO-8PSYNTH-RXN)
   enzyme: 3-deoxy-D-manno-octulosonate 8-phosphate synthase, encoded by Solyc11g072690.2
4. 3-deoxy-D-manno-octulosonate 8-phosphate + H2O => 3-deoxy-α-D-manno-2-octulosonate + phosphate (EC 3.1.3.45; KDO-8PPHOSPHAT-RXN)
   no enzyme is linked to this step in the database
5. 3-deoxy-α-D-manno-2-octulosonate + CTP => CMP-3-deoxy-β-D-manno-octulosonate + diphosphate (EC 2.7.7.38; CPM-KDOSYNTH-RXN)
   enzyme: 3-deoxy-manno-octulosonate cytidylyltransferase, encoded by Solyc04g079010.1, Solyc04g079020.4, Solyc10g006980.3

Genes (5): Solyc03g098140, kdsA, Solyc04g079010, Solyc04g079020, Solyc10g006980

Identifier: PWY-1269
Synonyms: CMP-Kdo biosynthesis I
Pathway class: CMP-3-deoxy-D-manno-octulosonate Biosynthesis
Linked pathways: CMP-3-deoxy-β-D-manno-octulosonate -> Kdo transfer to lipid IVA (E. coli)
Evidence in the reference record: experimental

Summary (from the reference record of this pathway):
This pathway is almost identical to CMP-KDO biosynthesis II (from D-arabinose 5-phosphate), were it not for the first step (D-arabinose 5-phosphate ← D-ribulose 5-phosphate) which has not been shown to exist in plants yet. The existence of a potential arabinose 5-phosphate isomerase has however been postulated, and a gene sharing sequence homology with the E. coli gene (kdsD) encoding this enzyme has been brought forward [PMID 15070398].
